DTTP biosynthesis in Vreelandella arcis

Class: Pyrimidine metabolism. Proteins placed by automatic annotation (unreviewed entries).

Member: thymidylate synthase (EC 2.1.1.45). Genes: thyA (SAMN04487951_106212, A0A1H0CVH3)
  dUMP + (6R)-5,10-methylene-5,6,7,8-tetrahydrofolate = 7,8-dihydrofolate + dTMP [RHEA:12104]
